Organism: Acetobacter nitrogenifigens DSM 23921 = NBRC 105050. Proteins placed by automatic annotation (unreviewed entries).

Other members. Genes: efp (ANI02nite_20960, A0A511XBB6)

Pathway: polypeptide chain elongation (protein biosynthesis) in Acetobacter nitrogenifigens DSM 23921 = NBRC 105050.
